A KEGG organism pathway
Organism: Caldicellulosiruptor bescii (Prokaryotes > Bacteria > other Bacillota > Caldicellulosiruptor)
Projected from a reference pathway through KEGG orthologs, so not all of it need apply to this organism.

Reactions:
- L-Glutamate => L-Glutamyl 5-phosphate. ATP + L-Glutamate <=> ADP + L-Glutamyl 5-phosphate (R00239, EC 2.7.2.11). Catalysed by glutamate 5-kinase: Athe_1645.
- L-Glutamyl 5-phosphate => L-Glutamate 5-semialdehyde. L-Glutamate 5-semialdehyde + Orthophosphate + NADP+ <=> L-Glutamyl 5-phosphate + NADPH + H+ (R03313, EC 1.2.1.41). Catalysed by glutamate-5-semialdehyde dehydrogenase: Athe_1644.

This pathway is Carbapenem biosynthesis - Caldicellulosiruptor bescii.
KEGG pathway ate00332
Class: Metabolism > Biosynthesis of other secondary metabolites

Carbapenems are broad-spectrum beta-lactam antibiotics, which are often considered as the antibiotics of last resort. A naturally occurring carbapenem, thienamycin, was first discovered in Streptomyces cattleya. This diagram shows how a simple carbapenem, carbapenem-3-carboxylate, is synthesized from malonyl-CoA and pyrroline-5-carboxylate. For structurally complex carbapenems, such as thienamycin, olivanic acid, epi-thienamycin and carbapenems of the OA-6129 group, uncertainty remains about the mechanism and timing for the inversion of the C-5 carbapenam bridgehead, the desaturation of the C-2/C-3 bond and the attachment of the C-2 and C-6 side chains.
